Pathway: Biotin metabolism - Aminirod propionatiphilus
KEGG pathway aprp00780
Organism: Aminirod propionatiphilus (Prokaryotes > Bacteria > Synergistota > Aminirod)
The steps and any description are KEGG's general ones. This genome's genes are matched to them by orthology.
Class: Metabolism > Metabolism of cofactors and vitamins

Biotin (vitamin H or vitamin B7) is the essential cofactor of biotin-dependent carboxylases, such as pyruvate carboxylase and acetyl-CoA carboxylase. Mammals cannot synthesize biotin, while in bacteria, fungi, and plants it is synthesized from pimelate thioester through different pathways. In E. coli and many organisms, pimelate thioester is derived from malonyl-ACP. The pathway starts with the methylation to malonyl-ACP methyl ester, followed by the fatty acid chain elongation cycle to form pimeloyl-ACP methyl ester, which is then demethylated to form pimeloyl-ACP. Pimeloyl-ACP is converted to biotin through the final four steps in the biotin bicyclic ring assembly, which are conserved among biotin-producing organisms. In B. subtilis, biotin is derived from pimeloyl-ACP formed by oxidative cleavage of long-chain acyl-ACPs. Some bacteria synthesize biotin from pimeloyl-CoA derived from pimelate. Biotin is covalently attached to biotin-dependent carboxylase by biotin protein ligase, also known as holocarboxylase synthase in mammals, to form an active holocarboxylase. After degradation of the biotinylated carboxylase into biocytin, it is further degraded by biotinidase to release free biotin, which is recycled in holocarboxylase synthesis. Biotin is catabolized by beta-oxidation of the valeric acid side chain or oxidation of sulfur in the heterocyclic ring.

## Pimeloyl-ACP biosynthesis, BioC-BioH pathway, malonyl-ACP => pimeloyl-ACP (module M00572, partly present)
Step 1: Malonyl-[acyl-carrier protein] => Malonyl-[acp] methyl ester. Reaction R09543. No gene is listed for this step.
Step 2: Malonyl-[acp] methyl ester => 3-Ketoglutaryl-[acp] methyl ester. Malonyl-[acp] methyl ester + Malonyl-[acyl-carrier protein] <=> 3-Ketoglutaryl-[acp] methyl ester + CO2 + Acyl-carrier protein (R10115, EC 2.3.1.179). Catalysed by 3-oxoacyl-[acyl-carrier-protein] synthase II: fabF (KIH16_06120).
Step 3: 3-Ketoglutaryl-[acp] methyl ester => 3-Hydroxyglutaryl-[acp] methyl ester. 3-Ketoglutaryl-[acp] methyl ester + NADPH + H+ <=> 3-Hydroxyglutaryl-[acp] methyl ester + NADP+ (R10116, EC 1.1.1.100). Catalysed by 3-oxoacyl-[acyl-carrier protein] reductase: fabG (KIH16_06110).
Step 4: 3-Hydroxyglutaryl-[acp] methyl ester => Enoylglutaryl-[acp] methyl ester. 3-Hydroxyglutaryl-[acp] methyl ester <=> Enoylglutaryl-[acp] methyl ester + H2O (R10117, EC 4.2.1.59). Catalysed by 3-hydroxyacyl-[acyl-carrier-protein] dehydratase: fabZ (KIH16_09520).
Step 5: Enoylglutaryl-[acp] methyl ester => Glutaryl-[acp] methyl ester. Reaction R10118. No gene is listed for this step.
Step 6: Glutaryl-[acp] methyl ester => 3-Ketopimeloyl-[acp] methyl ester. Glutaryl-[acp] methyl ester + Malonyl-[acyl-carrier protein] <=> 3-Ketopimeloyl-[acp] methyl ester + CO2 + Acyl-carrier protein (R10119, EC 2.3.1.179). Catalysed by 3-oxoacyl-[acyl-carrier-protein] synthase II: fabF.
Step 7: 3-Ketopimeloyl-[acp] methyl ester => 3-Hydroxypimeloyl-[acp] methyl ester. 3-Ketopimeloyl-[acp] methyl ester + NADPH + H+ <=> 3-Hydroxypimeloyl-[acp] methyl ester + NADP+ (R10120, EC 1.1.1.100). Catalysed by 3-oxoacyl-[acyl-carrier protein] reductase: fabG.
Step 8: 3-Hydroxypimeloyl-[acp] methyl ester => Enoylpimeloyl-[acp] methyl ester. 3-Hydroxypimeloyl-[acp] methyl ester <=> Enoylpimeloyl-[acp] methyl ester + H2O (R10121, EC 4.2.1.59). Catalysed by 3-hydroxyacyl-[acyl-carrier-protein] dehydratase: fabZ.
Step 9: Enoylpimeloyl-[acp] methyl ester => Pimeloyl-[acyl-carrier protein] methyl ester. Reaction R10122. No gene is listed for this step.
Step 10: Pimeloyl-[acyl-carrier protein] methyl ester => Pimeloyl-[acyl-carrier protein]. Reaction R09725. No gene is listed for this step.

## Biotin biosynthesis, pimeloyl-ACP/CoA => biotin (module M00123, partly present)
Step 1: Pimeloyl-[acyl-carrier protein] => 8-Amino-7-oxononanoate. Reaction R10124. No gene is listed for this step.
Step 2: New starting compound: Pimeloyl-CoA => 8-Amino-7-oxononanoate. Reaction R03210. No gene is listed for this step.
Step 3: 8-Amino-7-oxononanoate => 7,8-Diaminononanoate. S-Adenosyl-L-methionine + 8-Amino-7-oxononanoate <=> S-Adenosyl-4-methylthio-2-oxobutanoate + 7,8-Diaminononanoate (R03231, EC 2.6.1.62). Catalysed by adenosylmethionine---8-amino-7-oxononanoate aminotransferase: bioA (KIH16_13160).
Step 4: 7,8-Diaminononanoate => Dethiobiotin. ATP + 7,8-Diaminononanoate + CO2 <=> ADP + Orthophosphate + Dethiobiotin (R03182, EC 6.3.3.3). Catalysed by dethiobiotin synthetase: bioD (KIH16_13165).
Step 5: Dethiobiotin => Biotin. Dethiobiotin + Sulfur donor + 2 S-Adenosyl-L-methionine + 2 e- + 2 H+ <=> Biotin + 2 L-Methionine + 2 5'-Deoxyadenosine (R01078, EC 2.8.1.6). Catalysed by biotin synthase: hydE (KIH16_00195), bioB (KIH16_13170).

## Further reactions
* 8-Amino-7-(carboxyamino)nonanoate => Dethiobiotin. 8-Amino-7-(carboxyamino)nonanoate + ATP <=> Dethiobiotin + ADP + Orthophosphate (R12934, EC 6.3.3.3). Catalysed by dethiobiotin synthetase: bioD.
* Biotin => Biotinyl-5'-AMP. ATP + Biotin <=> Diphosphate + Biotinyl-5'-AMP (R01074, EC 6.3.4.15). Catalysed by BirA family transcriptional regulator, biotin operon repressor / biotin---[acetyl-CoA-carboxylase] ligase: KIH16_06180.
* Biotinyl-5'-AMP => Holo-[carboxylase]. Biotinyl-5'-AMP + Apo-[carboxylase] <=> AMP + Holo-[carboxylase] (R05145, EC 6.3.4.15). Catalysed by BirA family transcriptional regulator, biotin operon repressor / biotin---[acetyl-CoA-carboxylase] ligase: KIH16_06180.
